One subsystem of EMBL GEMs Corynebacterium pyruviciproducens ATCC BAA 1742, a genome-scale metabolic model of Corynebacterium pyruviciproducens ATCC BAA 1742: 10 reactions and 10 genes.
The model file names no subsystems; reactions are grouped by the subsystem or pathway that their identifiers have in BiGG, VMH, KEGG or MetaCyc, so a group may be only a fragment of its pathway.

1. Oxoglutarate dehydrogenase (dihydrolipoamide S-succinyltransferase), EC 2.3.1.61
   CoA + S Succinyldihydrolipoamide => Succinyl-CoA + Dihydrolipoamide  (cytosol)
   Genes: WP_016457772.1

2. Fumarase, EC 4.2.1.2
   Fumarate + H2O <=> L-Malate  (cytosol)
   Genes: WP_016457131.1

3. Malate dehydrogenase, EC 1.1.1.37
   L-Malate + NAD+ <=> H+ + NADH + Oxaloacetate  (cytosol)
   Genes: WP_016457916.1 or WP_040427792.1

4. Citrate synthase, EC 2.3.3.3
   Acetyl-CoA + H2O + Oxaloacetate => Citrate + CoA + H+  (cytosol)
   Genes: WP_016456956.1

5. Aconitase, EC 4.2.1.3
   Citrate <=> Isocitrate  (cytosol)
   Genes: WP_016457517.1

6. Isocitrate dehydrogenase (NADP), EC 1.1.1.42
   Isocitrate + NADP+ <=> 2-Oxoglutarate + CO2 + NADPH  (cytosol)
   Genes: WP_016458863.1

7. 2 oxoglutarate decarboxylase, EC 4.1.1.71
   2-Oxoglutarate + H+ => CO2 + Succinic semialdehyde  (cytosol)
   Genes: WP_016457194.1

8. Citrate lyase, EC 4.1.3.6
   Citrate => Acetate + Oxaloacetate  (cytosol)
   Genes: WP_016456986.1

9. Malate dehydrogenase (ubiquinone 8 as acceptor)
   L-Malate + Ubiquinone-8 => Oxaloacetate + Ubiquinol-8  (cytosol)
   Genes: WP_016459239.1

10. Malate dehydrogenase (menaquinone 8 as acceptor)
   L-Malate + Menaquinone 8 => Menaquinol 8 + Oxaloacetate  (cytosol)
   Genes: WP_016459239.1

Genes: WP_016457517.1, WP_016457772.1, WP_016456986.1, WP_016456956.1, WP_016457131.1, WP_016458863.1, WP_016457916.1, WP_040427792.1, WP_016459239.1, WP_016457194.1

Subsystem: Citric Acid Cycle